# Ribosome - Capsicum annuum (peppers)
KEGG pathway cann03010
Organism: Capsicum annuum (peppers) (Eukaryotes > Plants > Eudicots > Nightshade family)
The steps and any description are KEGG's general ones. This genome's genes are matched to them by orthology.
Class: Genetic Information Processing > Translation

## Genes
- 107855591: protein PIGMENT DEFECTIVE 338, chloroplastic isoform X1 [K02945]
- 107879536: 30S ribosomal protein S1, chloroplastic [K02945]
- 107850224: 30S ribosomal protein S1, chloroplastic [K02945]
- rps2 (13540193): ribosomal protein S2 [K02967]
- 124897123: 30S ribosomal protein S2, chloroplastic [K02967]
- rps3 (19989169): ribosomal protein S3 [K02982]
- rps3 (13540258): ribosomal protein S3 [K02982]
- 124898703: LOW QUALITY PROTEIN: ribosomal protein S3, mitochondrial-like [K02982]
- 124892084: 30S ribosomal protein S3, chloroplastic [K02982]
- 107851082: LOW QUALITY PROTEIN: ribosomal protein S4, mitochondrial [K02986]
- rps4 (13540215): ribosomal protein S4 [K02986]
- rps4 (19988971): ribosomal protein S4 [K02986]
- 124891897: ribosomal protein S4, mitochondrial-like [K02986]
- 107859367: 30S ribosomal protein S5, chloroplastic [K02988]
- 107851016: uncharacterized protein LOC107851016 [K02988]
- 107864058: 30S ribosomal protein S6 alpha, chloroplastic [K02990]
- 107871352: uncharacterized protein LOC107871352 [K02990]
- 107859901: uncharacterized protein LOC107859901 [K02990]
- 107856448: LOW QUALITY PROTEIN: 30S ribosomal protein S7, chloroplastic [K02992]
- rps7 (13540268): ribosomal protein S7 [K02992]
- rps7 (13540302): ribosomal protein S7 [K02992]
- 124885640: 30S ribosomal protein S7, chloroplastic-like [K02992]
- 124887256: 30S ribosomal protein S7, chloroplastic-like [K02992]
- 124888918: 30S ribosomal protein S7, chloroplastic-like [K02992]
- 124889798: 30S ribosomal protein S7, chloroplastic [K02992]
- rps8 (13540311): ribosomal protein S8 [K02994]
- 107867075: 30S ribosomal protein S9, chloroplastic [K02996]
- 107875740: 30S ribosomal protein S9, mitochondrial [K02996]
- 107845732: 30S ribosomal protein S10, chloroplastic [K02946]
- rps10 (19989047): ribosomal protein S10 [K02946]
- 107868885: 30S ribosomal protein S11, chloroplastic-like [K02948]
- rps11 (13540253): ribosomal protein S11 [K02948]
- 107843138: probable ribosomal protein S11, mitochondrial isoform X1 [K02948]
- 124887413: 30S ribosomal protein S11, chloroplastic-like [K02948]
- 124893153: 30S ribosomal protein S11, chloroplastic-like [K02948]
- 124894213: 30S ribosomal protein S11, chloroplastic-like [K02948]
- rps12 (13540299): ribosomal protein S12 [K02950]
- rps12 (13540244): ribosomal protein S12 [K02950]
- rps12 (19989077): ribosomal protein S12 [K02950]
- 124888536: ribosomal protein S12, mitochondrial [K02950]
- 107856146: 30S ribosomal protein S13, chloroplastic [K02952]
- rps13 (19988964): ribosomal protein S13 [K02952]
- rps14 (13540210): ribosomal protein S14 [K02954]
- 124896859: 30S ribosomal protein S14, chloroplastic [K02954]
- 124892079: 30S ribosomal protein S14, chloroplastic-like [K02954]
- rps15 (13540289): ribosomal protein S15 [K02956]
- 107854176: 30S ribosomal protein S16-2, chloroplastic/mitochondrial isoform X2 [K02959]
- 107850946: 30S ribosomal protein S16-2, chloroplastic/mitochondrial isoform X1 [K02959]
- rps16 (13540182): ribosomal protein S16 [K02959]
- 107861832: 30S ribosomal protein S17, chloroplastic [K02961]
- 107840755: 30S ribosomal protein S17 [K02961]
- rps18 (13540242): ribosomal protein S18 [K02963]
- rps19 (19989168): ribosomal protein S19 [K02965]
- rps19 (13540260): ribosomal protein S19 [K02965]
- 107878639: 30S ribosomal protein S20, chloroplastic [K02968]
- 107843747: uncharacterized protein LOC107843747 [K02970]
- 107867754: 40S ribosomal protein S2-3 [K02981]
- 107872992: 40S ribosomal protein S2-3 [K02981]
- 107877842: 40S ribosomal protein S3-2 [K02985]
- 107838952: 40S ribosomal protein S3-2 isoform X2 [K02985]
- 107870733: 40S ribosomal protein S3-3 [K02985]
- 107862857: 40S ribosomal protein S3a [K02984]
- 107864150: 40S ribosomal protein S3a [K02984]
- 107875826: 40S ribosomal protein S3a [K02984]
- 107859079: 40S ribosomal protein S4 [K02987]
- 107873587: 40S ribosomal protein S4 [K02987]
- 107873605: 40S ribosomal protein S4 [K02987]
- 107855988: 40S ribosomal protein S4-like [K02987]
- 107843987: 40S ribosomal protein S5 [K02989]
- 107849501: 40S ribosomal protein S6 [K02991]
- 107871723: 40S ribosomal protein S6 [K02991]
- 107850245: 40S ribosomal protein S6 [K02991]
- 107855436: 40S ribosomal protein S7 [K02993]
- 107862180: 40S ribosomal protein S7 [K02993]
- 107878774: 40S ribosomal protein S8 [K02995]
- 107873563: 40S ribosomal protein S8 [K02995]
- 107875360: 40S ribosomal protein S8 [K02995]
- 107845027: 40S ribosomal protein S8 [K02995]
- 107878116: 40S ribosomal protein S9-2 [K02997]
- 107870875: 40S ribosomal protein S9-2 [K02997]
- 107842741: 40S ribosomal protein S9-2 [K02997]
- 107848099: 40S ribosomal protein S9-2 [K02997]
- 107851135: 40S ribosomal protein S10-1 isoform X1 [K02947]
- 107839613: 40S ribosomal protein S10-1 [K02947]
- 107853236: 40S ribosomal protein S11-like [K02949]
- 107845735: 40S ribosomal protein S11 [K02949]
- 107851460: 40S ribosomal protein S12 isoform X2 [K02951]
- 107839897: 40S ribosomal protein S12 [K02951]
- 107857554: 40S ribosomal protein S13 isoform X1 [K02953]
- 107863413: 40S ribosomal protein S13 [K02953]
- 107873050: 40S ribosomal protein S13 [K02953]
- 107859113: 40S ribosomal protein S14-2 [K02955]
- 107843685: 40S ribosomal protein S14-2 [K02955]
- 124885118: 40S ribosomal protein S14-2-like [K02955]
- 107859718: 40S ribosomal protein S15 [K02958]
- 107873137: 40S ribosomal protein S15-4 [K02958]
- 107864621: 40S ribosomal protein S15 [K02958]
- 107861757: 40S ribosomal protein S15a-5 [K02957]
- 107852805: 40S ribosomal protein S15a-1 [K02957]
- 107852500: 40S ribosomal protein S15a-1 [K02957]
- 107873040: 40S ribosomal protein S15a-1 [K02957]
- 107840217: 40S ribosomal protein S16 [K02960]
- 107843516: 40S ribosomal protein S16 [K02960]
- 107850827: uncharacterized protein LOC107850827 isoform X1 [K02960]
- 107848416: 40S ribosomal protein S16 [K02960]
- 107871369: 40S ribosomal protein S17 [K02962]
- 107851088: 40S ribosomal protein S17 [K02962]
- 107863714: 40S ribosomal protein S18 [K02964]
- 107875746: 40S ribosomal protein S18 [K02964]
- 107851319: 40S ribosomal protein S18 [K02964]
- 107862288: 40S ribosomal protein S19-3 [K02966]
- 107839358: 40S ribosomal protein S20-2 [K02969]
- 107839359: 40S ribosomal protein S20-2 [K02969]
- 107853904: 40S ribosomal protein S21 [K02971]
- 107842963: 40S ribosomal protein S21-2 [K02971]
- 107867418: 40S ribosomal protein S21 [K02971]
- 107843041: 40S ribosomal protein S23 [K02973]
- 107873446: 40S ribosomal protein S23 [K02973]
- 107843361: 40S ribosomal protein S23 [K02973]
- 107843553: 40S ribosomal protein S23 [K02973]
- 107875266: 40S ribosomal protein S24-1 [K02974]
- 107839478: 40S ribosomal protein S24-1 [K02974]
- 107842576: 40S ribosomal protein S24-1 [K02974]
- 107858004: 40S ribosomal protein S25-2 [K02975]
- 107879882: 40S ribosomal protein S25-2 [K02975]
- 107840301: 40S ribosomal protein S25 [K02975]
- 124895961: 40S ribosomal protein S25-2-like [K02975]
- 107870402: 40S ribosomal protein S26-3 [K02976]
- 107873550: 40S ribosomal protein S26-3 [K02976]
- 107854148: brefeldin A-inhibited guanine nucleotide-exchange protein 2 [K02976]
- 107838739: 40S ribosomal protein S27-2 [K02978]
- 107853895: 40S ribosomal protein S27-2 [K02978]
- 107876001: 40S ribosomal protein S27-1 [K02978]
- 107854152: ubiquitin-40S ribosomal protein S27a [K02977]
- 107851148: ubiquitin-40S ribosomal protein S27a [K02977]
- 107851165: ubiquitin-40S ribosomal protein S27a [K02977]
- 107843985: 40S ribosomal protein S28 [K02979]
- 107843986: 40S ribosomal protein S28 [K02979]
- 107848528: 40S ribosomal protein S28 [K02979]
- 107875739: 40S ribosomal protein S29 [K02980]
- 107869443: 40S ribosomal protein S30 [K02983]
- 107840947: 40S ribosomal protein S30 [K02983]
- 107862759: 40S ribosomal protein SA [K02998]
- 107875854: 40S ribosomal protein SA [K02998]
- 107839686: 50S ribosomal protein L1, chloroplastic [K02863]
- 107858681: 50S ribosomal protein L1, chloroplastic-like [K02863]
- rpl2 (13540261): ribosomal protein L2 [K02886]
- rpl2 (13540309): ribosomal protein L2 [K02886]
- orf172 (19988986): hypothetical protein [K02886]
- 124895575: 50S ribosomal protein L2, chloroplastic [K02886]
- 107838915: 50S ribosomal protein L3, chloroplastic [K02906]
- 107862020: 50S ribosomal protein L3-2, mitochondrial [K02906]
- 107878540: 50S ribosomal protein L4, chloroplastic isoform X1 [K02926]
- 107851055: 50S ribosomal protein L4 [K02926]
- 107843062: 50S ribosomal protein L5, chloroplastic [K02931]
- 107855917: 60S ribosomal protein L6, mitochondrial [K02933]
- 107859961: 60S ribosomal protein L6, mitochondrial [K02933]
- 107851116: 50S ribosomal protein L6, chloroplastic [K02933]
- 107860650: 50S ribosomal protein L12, chloroplastic [K02935]
- 107860652: 50S ribosomal protein L12, chloroplastic-like [K02935]
- 107860460: 50S ribosomal protein L7/L12 [K02935]
- 107860182: 50S ribosomal protein L7/L12 [K02935]
- 107873720: 50S ribosomal protein L7/L12 [K02935]
- 107843260: 50S ribosomal protein L7/L12 [K02935]
- 107853893: 50S ribosomal protein L9 [K02939]
- 107848249: 50S ribosomal protein L9, chloroplastic [K02939]
- 107870335: 50S ribosomal protein L10, chloroplastic [K02864]
- 107861286: 54S ribosomal protein L19, mitochondrial [K02867]
- 107863532: 50S ribosomal protein L11, chloroplastic [K02867]
- 107878571: 50S ribosomal protein L13, chloroplastic [K02871]
- 107842344: 50S ribosomal protein L13, chloroplastic [K02871]
- 107864499: 50S ribosomal protein L13 isoform X1 [K02871]
- 107839154: 50S ribosomal protein HLP, mitochondrial isoform X1 [K02874]
- rpl14 (13540256): ribosomal protein L14 [K02874]
- 124891095: 50S ribosomal protein L14, chloroplastic-like [K02874]
- 124892085: 50S ribosomal protein L14, chloroplastic-like [K02874]
- 124892100: 50S ribosomal protein L14, chloroplastic-like [K02874]
- 124895311: 50S ribosomal protein L14, chloroplastic [K02874]
- 107848049: 50S ribosomal protein L15, chloroplastic [K02876]
- 107859648: 50S ribosomal protein L15 [K02876]
- rpl16 (19989171): ribosomal protein L16 [K02878]
- rpl16 (13540257): ribosomal protein L16 [K02878]
- 124888826: 50S ribosomal protein L16, chloroplastic [K02878]
- 124891661: 50S ribosomal protein L16, chloroplastic-like [K02878]
- 107839087: 50S ribosomal protein L17 [K02879]
- 107875392: 50S ribosomal protein L17, chloroplastic [K02879]
- 107875394: 50S ribosomal protein L17, chloroplastic [K02879]
- 107868482: uncharacterized protein LOC107868482 [K02881]
- 107844240: 50S ribosomal protein L18 [K02881]
- 107851228: 50S ribosomal protein L18, chloroplastic [K02881]
- 124896884: uncharacterized protein LOC124896884 [K02881]
- 124887728: uncharacterized protein LOC124887728 [K02881]
- 107868310: 50S ribosomal protein L19-2, chloroplastic [K02884]
- 107838707: 50S ribosomal protein L19-1, chloroplastic [K02884]
- 107854001: 50S ribosomal protein L20, chloroplastic-like [K02887]
- 107859032: 50S ribosomal protein L20 [K02887]
- rpl20 (13540243): ribosomal protein L20 [K02887]
- 107872788: 50S ribosomal protein L21, chloroplastic [K02888]
- 107859105: 50S ribosomal protein L21, mitochondrial [K02888]
- 107869992: uncharacterized protein LOC107869992 [K02890]
- rpl22 (13540259): ribosomal protein L22 [K02890]
- 124885194: 50S ribosomal protein L22-like [K02890]
- 107870499: uncharacterized protein LOC107870499 isoform X2 [K02892]
- rpl23 (13540262): ribosomal protein L23 [K02892]
- rpl23 (13540308): ribosomal protein L23 [K02892]
- 107845404: 50S ribosomal protein L24, chloroplastic [K02895]
- 107870501: 50S ribosomal protein L24 [K02895]
- 107860327: 50S ribosomal protein L25 [K02897]
- 107840116: 50S ribosomal protein L25 [K02897]
- 107856050: 50S ribosomal protein L27-like [K02899]
- 107855611: 50S ribosomal protein L27, chloroplastic [K02899]
- 107851331: 50S ribosomal protein L27 [K02899]
- 107847744: 50S ribosomal protein L27 [K02899]
- 107864214: 50S ribosomal protein L28, chloroplastic [K02902]
- 107839078: 54S ribosomal protein L24, mitochondrial [K02902]
- 107875827: 50S ribosomal protein L29, chloroplastic [K02904]
- 107858918: 50S ribosomal protein L30 [K02907]
- 107859977: uncharacterized protein LOC107859977 isoform X1 [K02907]
- 107866978: 50S ribosomal protein L31, chloroplastic [K02909]
- 107848432: uncharacterized protein LOC107848432 [K02911]
- rpl32 (13540279): ribosomal protein L32 [K02911]
- 107870001: 50S ribosomal protein L33 [K02913]
- rpl33 (13540241): ribosomal protein L33 [K02913]
- 107856211: 50S ribosomal protein L34, chloroplastic [K02914]
- 107876080: uncharacterized protein LOC107876080 [K02914]
- 107843095: 50S ribosomal protein L35, chloroplastic [K02916]
- rpl36 (13540254): ribosomal protein L36 [K02919]
- 107839982: 60S ribosomal protein L3 [K02925]
- 107839868: 60S ribosomal protein L3-2 [K02925]
- 107842929: 60S ribosomal protein L4 [K02930]
- 107843363: 60S ribosomal protein L4 [K02930]
- 107873573: 60S ribosomal protein L5 [K02932]
- 107875381: 60S ribosomal protein L5 [K02932]
- 107868207: 60S ribosomal protein L6-like [K02934]
- 107853696: 60S ribosomal protein L6 [K02934]
- 107865533: 60S ribosomal protein L6-like [K02934]
- 107876637: uncharacterized protein LOC107876637 [K02934]
- 107856561: 60S ribosomal protein L6-like [K02934]
- 107851002: 60S ribosomal protein L6 [K02934]
- 107855212: 60S ribosomal protein L7-2 [K02937]
- 107850721: 60S ribosomal protein L7-4 [K02937]
- 107861996: 60S ribosomal protein L7-1 [K02937]
- 107876020: LOW QUALITY PROTEIN: 60S ribosomal protein L7-1 [K02937]
- 107840835: 60S ribosomal protein L7-3 isoform X1 [K02937]
- 107879625: 60S ribosomal protein L7a-1 [K02936]
- 107870344: 60S ribosomal protein L7a-1 [K02936]
- 107878732: 60S ribosomal protein L8 [K02938]
- 107845565: 60S ribosomal protein L8 [K02938]
- 107842353: 60S ribosomal protein L8 [K02938]
- 107876683: 60S ribosomal protein L9-like [K02940]
- 107847418: 60S ribosomal protein L9-1 [K02940]
- 107875752: 60S ribosomal protein L9 [K02940]
- 107877503: 60S ribosomal protein L10-like isoform X2 [K02866]
- 107873559: 60S ribosomal protein L10 [K02866]
- 107875396: 60S ribosomal protein L10 [K02866]
- 107876007: 60S ribosomal protein L10a-1 [K02865]
- 107848080: 60S ribosomal protein L10a-1 [K02865]
- 107875658: 60S ribosomal protein L10a-1 [K02865]
- 107860077: 60S ribosomal protein L11-1 [K02868]
- 107878420: 60S ribosomal protein L11-1 [K02868]
- 107845614: 60S ribosomal protein L11-1 [K02868]
- 107842316: 60S ribosomal protein L11-1 [K02868]
- 107875580: 60S ribosomal protein L12-1 [K02870]
- 107862843: 60S ribosomal protein L13-1-like [K02873]
- 107870371: 60S ribosomal protein L13-1 [K02873]
- 107850180: 60S ribosomal protein L13-1 [K02873]
- 107854701: 60S ribosomal protein L13a-1 [K02872]
- 107851620: 60S ribosomal protein L13a-4 [K02872]
- 107871272: 60S ribosomal protein L13a-4 [K02872]
- 107853180: probable 60S ribosomal protein L14 [K02875]
- 107875304: 60S ribosomal protein L14-1 [K02875]
- 107873652: 60S ribosomal protein L14-1 [K02875]
- 107879735: 60S ribosomal protein L15 [K02877]
- 107867764: 60S ribosomal protein L15 [K02877]
- 107872981: 60S ribosomal protein L15 [K02877]
- 107862696: 60S ribosomal protein L17-2 [K02880]
- 107862697: 60S ribosomal protein L17-2 isoform X1 [K02880]
- 107875874: 60S ribosomal protein L17-1 [K02880]
- 107864049: 60S ribosomal protein L18-2 [K02883]
- 107839639: 60S ribosomal protein L18-2 [K02883]
- 107852009: 60S ribosomal protein L18a [K02882]
- 107872809: 60S ribosomal protein L18a [K02882]
- 107856981: 60S ribosomal protein L18a [K02882]
- 107848151: 60S ribosomal protein L18a [K02882]
- 107865729: 60S ribosomal protein L19-1-like [K02885]
- 107864061: 60S ribosomal protein L19-3 [K02885]
- 107841409: 60S ribosomal protein L19-1-like [K02885]
- 107874129: 60S ribosomal protein L19-1-like [K02885]
- 107855129: 60S ribosomal protein L19-3-like [K02885]
- 107863254: 60S ribosomal protein L19-1-like [K02885]
- 124889623: 60S ribosomal protein L19-1-like [K02885]
- 107843788: 60S ribosomal protein L21-2 [K02889]
- 107843982: 60S ribosomal protein L21-2 isoform X1 [K02889]
- 107864035: 60S ribosomal protein L22-3 [K02891]
- 107839628: 60S ribosomal protein L22-3 [K02891]
- 107863899: 60S ribosomal protein L23 [K02894]
- 107875308: 60S ribosomal protein L23 [K02894]
- 107873638: 60S ribosomal protein L23 [K02894]
- 107873650: 60S ribosomal protein L23-like [K02894]
- 107860168: 60S ribosomal protein L23a isoform X1 [K02893]
- 107843011: 60S ribosomal protein L23a [K02893]
- 107843333: 60S ribosomal protein L23a [K02893]
- 107843963: probable ribosome biogenesis protein RLP24 [K02896]
- 107844069: probable ribosome biogenesis protein RLP24 [K02896]
- 107844073: probable ribosome biogenesis protein RLP24 [K02896]
- 107843173: 60S ribosomal protein L24 [K02896]
- 107847394: 60S ribosomal protein L24 [K02896]
- 107843430: 60S ribosomal protein L24 [K02896]
- 107843614: 60S ribosomal protein L24 [K02896]
- 107860192: 60S ribosomal protein L26-1 [K02898]
- 107858642: 60S ribosomal protein L26-1 [K02898]
- 107877173: 60S ribosomal protein L27-3 [K02901]
- 107875240: 60S ribosomal protein L27 [K02901]
- 107875753: 60S ribosomal protein L27 [K02901]
- 107862578: 60S ribosomal protein L27a-3 [K02900]
- 107875893: 60S ribosomal protein L27a-3 [K02900]
- 107861762: 60S ribosomal protein L28-1 [K02903]
- 107854362: 60S ribosomal protein L28-1 [K02903]
- 107849880: 60S ribosomal protein L28-1-like [K02903]
- 107871208: 60S ribosomal protein L29-2 [K02905]
- 107851550: 60S ribosomal protein L29-1 [K02905]
- 107852416: 60S ribosomal protein L30 [K02908]
- 107867566: 60S ribosomal protein L30 [K02908]
- 107848475: 60S ribosomal protein L30 [K02908]
- 124890261: 60S ribosomal protein L30-like [K02908]
- 107847954: 60S ribosomal protein L31 [K02910]
- 107840949: 60S ribosomal protein L31 [K02910]
- 107848082: 60S ribosomal protein L32-1 [K02912]
- 107859076: 60S ribosomal protein L32-1 [K02912]
- 107859151: 60S ribosomal protein L32-1 [K02912]
- 107860534: 60S ribosomal protein L34 [K02915]
- 107870911: 60S ribosomal protein L34 [K02915]
- 107875960: 60S ribosomal protein L34 [K02915]
- 107870263: 60S ribosomal protein L35-2 [K02918]
- 107871336: 60S ribosomal protein L35 [K02918]
- 107878239: uncharacterized protein LOC107878239 [K02918]
- 107873334: 60S ribosomal protein L35-like isoform X1 [K02918]
- 107875561: 60S ribosomal protein L35 [K02918]
- 107871090: 60S ribosomal protein L35a-3 [K02917]
- 107871091: 60S ribosomal protein L35a-3-like isoform X1 [K02917]
- 107863459: 60S ribosomal protein L35a-2 [K02917]
- 107839182: 60S ribosomal protein L36-2 [K02920]
- 107853476: 60S ribosomal protein L36-2 [K02920]
- 107863268: 60S ribosomal protein L36-1 [K02920]
- 107861813: 60S ribosomal protein L37-3 [K02922]
- 107856053: 60S ribosomal protein L37-3 [K02922]
- 107857369: 60S ribosomal protein L37 [K02922]
- 107876158: 60S ribosomal protein L37-3 [K02922]
- 107868661: 60S ribosomal protein L37a [K02921]
- 107844440: 60S ribosomal protein L37a [K02921]
- 124885354: 60S ribosomal protein L37a [K02921]
- 107871428: 60S ribosomal protein L38 [K02923]
- 107851711: 60S ribosomal protein L38 [K02923]
- 107877672: 60S ribosomal protein L39-3 [K02924]
- 107861430: 60S ribosomal protein L39-2 [K02924]
- 107840812: 60S ribosomal protein L39-3 [K02924]
- 107863059: ubiquitin-60S ribosomal protein L40 isoform X1 [K02927]
- 107863663: ubiquitin-60S ribosomal protein L40 [K02927]
- 107870839: ubiquitin-60S ribosomal protein L40 [K02927]
- 107839333: ubiquitin-60S ribosomal protein L40 [K02927]
- 107863013: 60S ribosomal protein L44 [K02929]
- 107862534: 60S ribosomal protein L44 [K02929]
- 107875903: 60S ribosomal protein L44 [K02929]
- 107865587: 60S acidic ribosomal protein P0-like [K02941]
- 107859037: 60S acidic ribosomal protein P0 [K02941]
- 107875483: 60S acidic ribosomal protein P0 [K02941]
- 107877883: 60S acidic ribosomal protein P3 [K02942]
- 107875121: 60S acidic ribosomal protein P1 [K02942]
- 107860884: 60S acidic ribosomal protein P1 [K02942]
- 107866091: 60S acidic ribosomal protein P1 [K02942]
- 107839955: 60S acidic ribosomal protein P1 [K02942]
- 124885527: 60S acidic ribosomal protein P1-like [K02942]
- 107876391: 60S acidic ribosomal protein P2B-like [K02943]
- 107877022: 60S acidic ribosomal protein P2-like [K02943]
- 107876130: 60S acidic ribosomal protein P2-2 [K02943]
- 107875643: 60S acidic ribosomal protein P2 [K02943]
- 107847690: 60S acidic ribosomal protein P2-2 [K02943]
- 124895330: 18S ribosomal RNA [K01979]
- 124894965: 28S ribosomal RNA [K01982]
- 124899937: 28S ribosomal RNA [K01982]
- 124896469: 28S ribosomal RNA [K01982]
- 124893976: 5S ribosomal RNA [K01981]
- 124890548: 5S ribosomal RNA [K01981]
